Pyridoxine 5'-phosphate biosynthesis in Bos grunniens

Class: Cofactor biosynthesis. Proteins placed by automatic annotation (unreviewed entries).

Sub-pathway: pyridoxine 5'-phosphate from D-erythrose 4-phosphate
Step 3 of 5: phosphoserine transaminase (EC 2.6.1.52). Genes: PSAT1 (A0A8B9XU79)
  O-phospho-L-serine + 2-oxoglutarate = 3-phosphooxypyruvate + L-glutamate [RHEA:14329]
